EMBL GEMs Lysobacter defluvii IMMIB APB 9 DSM 18482: Nucleotide Metabolism
Organism: Lysobacter defluvii IMMIB APB 9 DSM 18482
3 reactions and 3 genes.
The model file names no subsystems; reactions are grouped by the subsystem or pathway that their identifiers have in BiGG, VMH, KEGG or MetaCyc, so a group may be only a fragment of its pathway.

reaction | equation | compartment | EC | gene rule | PMID
Adenylate kinase (Inorganic triphosphate) | AMP + Inorganic triphosphate <-> ADP + Diphosphate | cytosol | 2.7.4.3 | WP_027070108.1 | -
CMP deaminase | CMP + H+ + H2O -> Ammonium + UMP | cytosol | 3.5.4.12 | WP_027070556.1 | -
5-Methylcytosine aminohydrolase | H+ + H2O + 5-Methylcytosine <-> Ammonium + Thymine | cytosol | 3.5.4.1 | WP_027068905.1 | -